MapMan bin: Protein modification > phosphorylation > protein serine/threonine phosphatase superfamily > PPP Fe-Zn-dependent phosphatase families > PP4-class phosphatase complex > regulatory component PP4R2L
Species: Lactuca sativa
Database: MapMan bin assignment (PLAZA 5.0)
Identifier: 18.4.25.1.3.2
Parent bin: Protein modification > phosphorylation > protein serine/threonine phosphatase superfamily > PPP Fe-Zn-dependent phosphatase families > PP4-class phosphatase complex

Genes assigned to this bin (2):
- Lsat_1_v5_gn_5_27580
- Lsat_1_v5_gn_3_37940
